EMBL GEMs Desulfomonile tiedjei DSM 6799: Cell Envelope Biosynthesis
Organism: Desulfomonile tiedjei DSM 6799
113 reactions and 45 genes.
The model file names no subsystems; reactions are grouped by the subsystem or pathway that their identifiers have in BiGG, VMH, KEGG or MetaCyc, so a group may be only a fragment of its pathway.

1. 3-oxoacyl-[acyl-carrier-protein] reductase (n-C4:0) (3OAR40), EC 1.1.1.100
   Acetoacetyl-ACP + H+ + NADPH <=> (3R)-3-Hydroxyacyl-[acyl-carrier protein] + NADP+  (cytosol)
   Genes: WP_014808906.1 or WP_014809867.1 or WP_014810080.1 or WP_014810900.1

2. 3-hydroxyacyl-[acyl-carrier-protein] dehydratase (n-C4:0) (3HAD40), EC 4.2.1.58
   (3R)-3-Hydroxyacyl-[acyl-carrier protein] => But-2-enoyl-[acyl-carrier protein] + H2O  (cytosol)

3. Enoyl-[acyl-carrier-protein] reductase (NADH) (n-C4:0) (EAR40x), EC 2.3.1.-
   But-2-enoyl-[acyl-carrier protein] + H+ + NADH => Butyryl-ACP (n-C4:0ACP) + NAD+  (cytosol)
   Genes: WP_014812904.1

4. 3-oxoacyl-[acyl-carrier-protein] synthase (n-C6:0) (3OAS60), EC 2.3.1.86
   Butyryl-ACP (n-C4:0ACP) + H+ + Malonyl-[acyl-carrier protein] => 3-Oxohexanoyl-[acyl-carrier protein] + Acyl carrier protein + CO2  (cytosol)
   Genes: WP_014808908.1

5. 3-oxoacyl-[acyl-carrier-protein] reductase (n-C6:0) (3OAR60), EC 2.3.1.86
   3-Oxohexanoyl-[acyl-carrier protein] + H+ + NADPH <=> (R)-3-Hydroxyhexanoyl-[acyl-carrier protein] + NADP+  (cytosol)
   Genes: WP_014808906.1 or WP_014809867.1 or WP_014810080.1 or WP_014810900.1

6. 3-hydroxyacyl-[acyl-carrier-protein] dehydratase (n-C6:0) (3HAD60), EC 4.2.1.59
   (R)-3-Hydroxyhexanoyl-[acyl-carrier protein] => H2O + Trans-Hex-2-enoyl-[acyl-carrier protein]  (cytosol)

7. Enoyl-[acyl-carrier-protein] reductase (NADH) (n-C6:0) (EAR60x), EC 2.3.1.-
   H+ + NADH + Trans-Hex-2-enoyl-[acyl-carrier protein] => Hexanoyl-ACP (n-C6:0ACP) + NAD+  (cytosol)
   Genes: WP_014812904.1

8. 3-oxoacyl-[acyl-carrier-protein] synthase (n-C8:0) (3OAS80), EC 2.3.1.86
   H+ + Hexanoyl-ACP (n-C6:0ACP) + Malonyl-[acyl-carrier protein] => 3-Oxooctanoyl-[acyl-carrier protein] + Acyl carrier protein + CO2  (cytosol)
   Genes: WP_014808908.1

9. 3-oxoacyl-[acyl-carrier-protein] reductase (n-C8:0) (3OAR80), EC 2.3.1.86
   3-Oxooctanoyl-[acyl-carrier protein] + H+ + NADPH <=> (R)-3-Hydroxyoctanoyl-[acyl-carrier protein] + NADP+  (cytosol)
   Genes: WP_014808906.1 or WP_014809867.1 or WP_014810080.1 or WP_014810900.1

10. 3-hydroxyacyl-[acyl-carrier-protein] dehydratase (n-C8:0) (3HAD80), EC 4.2.1.59
   (R)-3-Hydroxyoctanoyl-[acyl-carrier protein] => H2O + Trans-Oct-2-enoyl-[acyl-carrier protein]  (cytosol)

11. Enoyl-[acyl-carrier-protein] reductase (NADH) (n-C8:0) (EAR80x), EC 2.3.1.-
   H+ + NADH + Trans-Oct-2-enoyl-[acyl-carrier protein] => NAD+ + Octanoyl-ACP (n-C8:0ACP)  (cytosol)
   Genes: WP_014812904.1

12. 3-oxoacyl-[acyl-carrier-protein] synthase (n-C10:0) (3OAS100), EC 2.3.1.86
   H+ + Malonyl-[acyl-carrier protein] + Octanoyl-ACP (n-C8:0ACP) => 3-Oxodecanoyl-[acyl-carrier protein] + Acyl carrier protein + CO2  (cytosol)
   Genes: WP_014808908.1

13. 3-oxoacyl-[acyl-carrier-protein] reductase (n-C10:0) (3OAR100), EC 2.3.1.86
   3-Oxodecanoyl-[acyl-carrier protein] + H+ + NADPH <=> (R)-3-Hydroxydecanoyl-[acyl-carrier protein] + NADP+  (cytosol)
   Genes: WP_014808906.1 or WP_014809867.1 or WP_014810080.1 or WP_014810900.1

14. 3-hydroxyacyl-[acyl-carrier-protein] dehydratase (n-C10:0) (3HAD100), EC 4.2.1.59
   (R)-3-Hydroxydecanoyl-[acyl-carrier protein] => H2O + Trans-Dec-2-enoyl-[acyl-carrier protein]  (cytosol)

15. Enoyl-[acyl-carrier-protein] reductase (NADH) (n-C10:0) (EAR100x), EC 2.3.1.-
   H+ + NADH + Trans-Dec-2-enoyl-[acyl-carrier protein] => Decanoyl-ACP (n-C10:0ACP) + NAD+  (cytosol)
   Genes: WP_014812904.1

16. 3-oxoacyl-[acyl-carrier-protein] synthase (n-C12:0) (3OAS120), EC 2.3.1.86
   Decanoyl-ACP (n-C10:0ACP) + H+ + Malonyl-[acyl-carrier protein] => 3-Oxododecanoyl-[acyl-carrier protein] + Acyl carrier protein + CO2  (cytosol)
   Genes: WP_014808908.1

17. 3-oxoacyl-[acyl-carrier-protein] reductase (n-C12:0) (3OAR120), EC 2.3.1.86
   3-Oxododecanoyl-[acyl-carrier protein] + H+ + NADPH <=> (R)-3-Hydroxydodecanoyl-[acyl-carrier protein] + NADP+  (cytosol)
   Genes: WP_014808906.1 or WP_014809867.1 or WP_014810080.1 or WP_014810900.1

18. 3-hydroxyacyl-[acyl-carrier-protein] dehydratase (n-C12:0) (3HAD120), EC 4.2.1.59
   (R)-3-Hydroxydodecanoyl-[acyl-carrier protein] => H2O + Trans-Dodec-2-enoyl-[acyl-carrier protein]  (cytosol)

19. Enoyl-[acyl-carrier-protein] reductase (NADH) (n-C12:0) (EAR120x), EC 2.3.1.-
   H+ + NADH + Trans-Dodec-2-enoyl-[acyl-carrier protein] => Dodecanoyl-ACP (n-C12:0ACP) + NAD+  (cytosol)
   Genes: WP_014812904.1

20. 3-oxoacyl-[acyl-carrier-protein] synthase (n-C14:0) (3OAS140), EC 2.3.1.86
   Dodecanoyl-ACP (n-C12:0ACP) + H+ + Malonyl-[acyl-carrier protein] => 3-Oxotetradecanoyl-[acyl-carrier protein] + Acyl carrier protein + CO2  (cytosol)
   Genes: WP_014808908.1

21. 3-oxoacyl-[acyl-carrier-protein] reductase (n-C14:0) (3OAR140), EC 2.3.1.86
   3-Oxotetradecanoyl-[acyl-carrier protein] + H+ + NADPH <=> (R)-3-Hydroxytetradecanoyl-[acyl-carrier protein] + NADP+  (cytosol)
   Genes: WP_014808906.1 or WP_014809867.1 or WP_014810080.1 or WP_014810900.1

22. 3-hydroxyacyl-[acyl-carrier-protein] dehydratase (n-C14:0) (3HAD140), EC 4.2.1.59
   (R)-3-Hydroxytetradecanoyl-[acyl-carrier protein] => H2O + Trans-Tetradec-2-enoyl-[acyl-carrier protein]  (cytosol)

23. Enoyl-[acyl-carrier-protein] reductase (NADH) (n-C14:0) (EAR140x), EC 2.3.1.-
   H+ + NADH + Trans-Tetradec-2-enoyl-[acyl-carrier protein] => Myristoyl-ACP (n-C14:0ACP) + NAD+  (cytosol)
   Genes: WP_014812904.1

24. 3-oxoacyl-[acyl-carrier-protein] synthase (n-C16:0) (3OAS160), EC 2.3.1.86
   H+ + Malonyl-[acyl-carrier protein] + Myristoyl-ACP (n-C14:0ACP) => 3-Oxohexadecanoyl-[acyl-carrier protein] + Acyl carrier protein + CO2  (cytosol)
   Genes: WP_014808908.1

25. 3-oxoacyl-[acyl-carrier-protein] reductase (n-C16:0) (3OAR160), EC 2.3.1.86
   3-Oxohexadecanoyl-[acyl-carrier protein] + H+ + NADPH <=> R-3-hydroxypalmitoyl-[acyl-carrier protein] + NADP+  (cytosol)
   Genes: WP_014808906.1 or WP_014809867.1 or WP_014810080.1 or WP_014810900.1

26. 3-hydroxyacyl-[acyl-carrier-protein] dehydratase (n-C16:0) (3HAD160), EC 4.2.1.59
   R-3-hydroxypalmitoyl-[acyl-carrier protein] => H2O + Trans-Hexadec-2-enoyl-[acyl-carrier protein]  (cytosol)

27. Enoyl-[acyl-carrier-protein] reductase (NADH) (n-C16:0) (EAR160x), EC 1.3.1.9
   H+ + NADH + Trans-Hexadec-2-enoyl-[acyl-carrier protein] => NAD+ + Palmitoyl-ACP (n-C16:0ACP)  (cytosol)
   Genes: WP_014812904.1

28. 3-oxoacyl-[acyl-carrier-protein] synthase (n-C18:0) (3OAS180), EC 2.3.1.41
   H+ + Malonyl-[acyl-carrier protein] + Palmitoyl-ACP (n-C16:0ACP) => 3-Oxooctadecanoyl-[acyl-carrier protein] + Acyl carrier protein + CO2  (cytosol)
   Genes: WP_014808908.1

29. 3-oxoacyl-[acyl-carrier-protein] reductase (n-C18:0) (3OAR180), EC 1.1.1.100
   3-Oxooctadecanoyl-[acyl-carrier protein] + H+ + NADPH <=> (R)-3-Hydroxyoctadecanoyl-[acyl-carrier protein] + NADP+  (cytosol)
   Genes: WP_014808906.1 or WP_014809867.1 or WP_014810080.1 or WP_014810900.1

30. 3-hydroxyacyl-[acyl-carrier-protein] dehydratase (n-C18:0) (3HAD180), EC 4.2.1.61
   (R)-3-Hydroxyoctadecanoyl-[acyl-carrier protein] => H2O + Trans-octadec-2-enoyl-[acyl-carrier protein]  (cytosol)

31. Enoyl-[acyl-carrier-protein] reductase (NADH) (n-C18:0) (EAR180x), EC 1.3.1.9
   H+ + NADH + Trans-octadec-2-enoyl-[acyl-carrier protein] => NAD+ + Octadecanoyl-ACP (n-C18:0ACP)  (cytosol)
   Genes: WP_014812904.1

32. Enoyl-[acyl-carrier-protein] reductase (NADPH) (n-C18:0) (EAR180y), EC 1.3.1.10
   H+ + NADPH + Trans-octadec-2-enoyl-[acyl-carrier protein] => NADP+ + Octadecanoyl-ACP (n-C18:0ACP)  (cytosol)
   Genes: WP_014812904.1

33. Acyl-[acyl-carrier-protein] synthetase (n-C14:0) (AACPS1), EC 6.2.1.20
   Acyl carrier protein + ATP + Tetradecanoate (n-C14:0) => AMP + Myristoyl-ACP (n-C14:0ACP) + Diphosphate  (cytosol)
   Genes: WP_014812089.1

34. Acyl-[acyl-carrier-protein] synthetase  (n-C14:1) (AACPS2), EC 6.2.1.20
   Acyl carrier protein + ATP + Tetradecenoate (n-C14:1) => AMP + Diphosphate + Cis-tetradec-7-enoyl-[acyl-carrier protein] (n-C14:1)  (cytosol)
   Genes: WP_014812089.1

35. 3-oxoacyl-[acyl-carrier-protein] synthase (n-C16:1) (3OAS161), EC 2.3.1.41
   H+ + Malonyl-[acyl-carrier protein] + Cis-tetradec-7-enoyl-[acyl-carrier protein] (n-C14:1) => 3-oxo-cis-palm-9-eoyl-[acyl-carrier protein] + Acyl carrier protein + CO2  (cytosol)
   Genes: WP_014808908.1

36. 3-oxoacyl-[acyl-carrier-protein] reductase (n-C16:1) (3OAR161), EC 1.1.1.100
   3-oxo-cis-palm-9-eoyl-[acyl-carrier protein] + H+ + NADPH => (R)-3-hydroxy-cis-palm-9-eoyl-[acyl-carrier protein] + NADP+  (cytosol)
   Genes: WP_014808906.1 or WP_014809867.1 or WP_014810080.1 or WP_014810900.1

37. 3-hydroxyacyl-[acyl-carrier-protein] dehydratase (n-C16:1) (3HAD161), EC 4.2.1.61
   (R)-3-hydroxy-cis-palm-9-eoyl-[acyl-carrier protein] => H2O + Trans-3-cis-9-palmitoleoyl-[acyl-carrier protein]  (cytosol)

38. Enoyl-[acyl-carrier-protein] reductase (NADH) (n-C16:1) (EAR161x), EC 1.3.1.9
   H+ + NADH + Trans-3-cis-9-palmitoleoyl-[acyl-carrier protein] => Cis-hexadec-9-enoyl-[acyl-carrier protein] (n-C16:1) + NAD+  (cytosol)
   Genes: WP_014812904.1

39. 3-oxoacyl-[acyl-carrier-protein] synthase (n-C18:1) (3OAS181), EC 2.3.1.179
   H+ + Cis-hexadec-9-enoyl-[acyl-carrier protein] (n-C16:1) + Malonyl-[acyl-carrier protein] => 3-oxo-cis-vacc-11-enoyl-[acyl-carrier protein] + Acyl carrier protein + CO2  (cytosol)
   Genes: WP_014808908.1

40. 3-oxoacyl-[acyl-carrier-protein] reductase (n-C18:1) (3OAR181), EC 1.1.1.100
   3-oxo-cis-vacc-11-enoyl-[acyl-carrier protein] + H+ + NADPH => (R)-3-hydroxy-cis-vacc-11-enoyl-[acyl-carrier protein] + NADP+  (cytosol)
   Genes: WP_014808906.1 or WP_014809867.1 or WP_014810080.1 or WP_014810900.1

41. 3-hydroxyacyl-[acyl-carrier-protein] dehydratase (n-C18:1) (3HAD181), EC 4.2.1.61
   (R)-3-hydroxy-cis-vacc-11-enoyl-[acyl-carrier protein] => H2O + Trans-3-cis-11-vacceoyl-[acyl-carrier protein]  (cytosol)

42. Enoyl-[acyl-carrier-protein] reductase (NADH) (n-C18:1) (EAR181x), EC 1.3.1.9
   H+ + NADH + Trans-3-cis-11-vacceoyl-[acyl-carrier protein] => NAD+ + Cis-octadec-11-enoyl-[acyl-carrier protein] (n-C18:1)  (cytosol)
   Genes: WP_014812904.1

43. Enoyl-[acyl-carrier-protein] reductase (NADPH) (n-C18:1) (EAR181y), EC 1.3.1.10
   H+ + NADPH + Trans-3-cis-11-vacceoyl-[acyl-carrier protein] => NADP+ + Cis-octadec-11-enoyl-[acyl-carrier protein] (n-C18:1)  (cytosol)
   Genes: WP_014812904.1

44. Acyl-[acyl-carrier-protein] synthetase  (n-C16:0) (AACPS3), EC 6.2.1.20
   Acyl carrier protein + ATP + Hexadecanoate (n-C16:0) => AMP + Palmitoyl-ACP (n-C16:0ACP) + Diphosphate  (cytosol)
   Genes: WP_014812089.1

45. Acyl-[acyl-carrier-protein] synthetase  (n-C16:1) (AACPS4)
   Acyl carrier protein + ATP + Hexadecenoate (n-C16:1) => AMP + Cis-hexadec-9-enoyl-[acyl-carrier protein] (n-C16:1) + Diphosphate  (cytosol)
   Genes: WP_014812089.1

46. Acyl-[acyl-carrier-protein] synthetase  (n-C18:1) (AACPS5)
   Acyl carrier protein + ATP + Octadecenoate (n-C18:1) => AMP + Cis-octadec-11-enoyl-[acyl-carrier protein] (n-C18:1) + Diphosphate  (cytosol)
   Genes: WP_014812089.1

47. Acyl-[acyl-carrier-protein] synthetase  (n-C18:0) (AACPS6), EC 6.2.1.20
   Acyl carrier protein + ATP + Octadecanoate (n-C18:0) => AMP + Octadecanoyl-ACP (n-C18:0ACP) + Diphosphate  (cytosol)
   Genes: WP_014812089.1

48. Acyl-[acyl-carrier-protein] synthetase  (n-C12:0) (AACPS7), EC 6.2.1.
   Acyl carrier protein + ATP + Dodecanoate (n-C12:0) => AMP + Dodecanoyl-ACP (n-C12:0ACP) + Diphosphate  (cytosol)
   Genes: WP_014812089.1

49. Acyl-[acyl-carrier-protein] synthetase  (n-C10:0) (AACPS8), EC 6.2.1.20
   Acyl carrier protein + ATP + Decanoate (n-C10:0) => AMP + Decanoyl-ACP (n-C10:0ACP) + Diphosphate  (cytosol)
   Genes: WP_014812089.1

50. Acyl-[acyl-carrier-protein] synthetase  (n-C8:0) (AACPS9), EC 6.2.1.
   Acyl carrier protein + ATP + Octanoate (n-C8:0) => AMP + Octanoyl-ACP (n-C8:0ACP) + Diphosphate  (cytosol)
   Genes: WP_014812089.1

51. Enoyl-[acyl-carrier-protein] reductase (NADPH) (n-C16:1) (EAR161y), EC 1.3.1.10
   H+ + NADPH + Trans-3-cis-9-palmitoleoyl-[acyl-carrier protein] => Cis-hexadec-9-enoyl-[acyl-carrier protein] (n-C16:1) + NADP+  (cytosol)
   Genes: WP_014812904.1

52. Enoyl-[acyl-carrier-protein] reductase (NADPH) (n-C16:0) (EAR160y), EC 1.3.1.10
   H+ + NADPH + Trans-Hexadec-2-enoyl-[acyl-carrier protein] => NADP+ + Palmitoyl-ACP (n-C16:0ACP)  (cytosol)
   Genes: WP_014812904.1

53. Enoyl-[acyl-carrier-protein] reductase (NADPH) (n-C14:0) (EAR140y), EC 2.3.1.86
   H+ + NADPH + Trans-Tetradec-2-enoyl-[acyl-carrier protein] => Myristoyl-ACP (n-C14:0ACP) + NADP+  (cytosol)
   Genes: WP_014812904.1

54. Enoyl-[acyl-carrier-protein] reductase (NADPH) (n-C12:0) (EAR120y), EC 2.3.1.86
   H+ + NADPH + Trans-Dodec-2-enoyl-[acyl-carrier protein] => Dodecanoyl-ACP (n-C12:0ACP) + NADP+  (cytosol)
   Genes: WP_014812904.1

55. Enoyl-[acyl-carrier-protein] reductase (NADPH) (n-C10:0) (EAR100y), EC 2.3.1.86
   H+ + NADPH + Trans-Dec-2-enoyl-[acyl-carrier protein] => Decanoyl-ACP (n-C10:0ACP) + NADP+  (cytosol)
   Genes: WP_014812904.1

56. Trans-2-decenoyl-ACP isomerase (T2DECAI)
   Trans-Dec-2-enoyl-[acyl-carrier protein] <=> Cis-dec-3-enoyl-[acyl-carrier protein] (n-C10:1)  (cytosol)

57. 3-oxoacyl-[acyl-carrier-protein] synthase (n-C12:1) (3OAS121), EC 2.3.1.41
   Cis-dec-3-enoyl-[acyl-carrier protein] (n-C10:1) + H+ + Malonyl-[acyl-carrier protein] => 3-oxo-cis-dodec-5-enoyl-[acyl-carrier protein] + Acyl carrier protein + CO2  (cytosol)
   Genes: WP_014808908.1

58. 3-oxoacyl-[acyl-carrier-protein] reductase (n-C12:1) (3OAR121), EC 1.1.1.100
   3-oxo-cis-dodec-5-enoyl-[acyl-carrier protein] + H+ + NADPH => (R)-3-hydroxy-cis-dodec-5-enoyl-[acyl-carrier protein] + NADP+  (cytosol)
   Genes: WP_014808906.1 or WP_014809867.1 or WP_014810080.1 or WP_014810900.1

59. 3-hydroxyacyl-[acyl-carrier-protein] dehydratase (n-C12:1) (3HAD121), EC 4.2.1.61
   (R)-3-hydroxy-cis-dodec-5-enoyl-[acyl-carrier protein] => H2O + Trans-3-cis-5-dodecenoyl-[acyl-carrier protein]  (cytosol)

60. Enoyl-[acyl-carrier-protein] reductase (NADH) (n-C12:1) (EAR121x), EC 1.3.1.9
   H+ + NADH + Trans-3-cis-5-dodecenoyl-[acyl-carrier protein] => Cis-dodec-5-enoyl-[acyl-carrier protein] (n-C12:1) + NAD+  (cytosol)
   Genes: WP_014812904.1

61. 3-oxoacyl-[acyl-carrier-protein] synthase (n-C14:1) (3OAS141), EC 2.3.1.41
   Cis-dodec-5-enoyl-[acyl-carrier protein] (n-C12:1) + H+ + Malonyl-[acyl-carrier protein] => 3-oxo-cis-myristol-7-eoyl-[acyl-carrier protein] + Acyl carrier protein + CO2  (cytosol)
   Genes: WP_014808908.1

62. 3-oxoacyl-[acyl-carrier-protein] reductase (n-C14:1) (3OAR141), EC 1.1.1.100
   3-oxo-cis-myristol-7-eoyl-[acyl-carrier protein] + H+ + NADPH => (R)-3-hydroxy-cis-myristol-7-eoyl-[acyl-carrier protein] + NADP+  (cytosol)
   Genes: WP_014808906.1 or WP_014809867.1 or WP_014810080.1 or WP_014810900.1

63. 3-hydroxyacyl-[acyl-carrier-protein] dehydratase (n-C14:1) (3HAD141), EC 4.2.1.61
   (R)-3-hydroxy-cis-myristol-7-eoyl-[acyl-carrier protein] => H2O + Trans-3-cis-7-myristoleoyl-[acyl-carrier protein]  (cytosol)

64. Enoyl-[acyl-carrier-protein] reductase (NADH) (n-C14:1) (EAR141x), EC 1.3.1.9
   H+ + NADH + Trans-3-cis-7-myristoleoyl-[acyl-carrier protein] => NAD+ + Cis-tetradec-7-enoyl-[acyl-carrier protein] (n-C14:1)  (cytosol)
   Genes: WP_014812904.1

65. Enoyl-[acyl-carrier-protein] reductase (NADPH) (n-C14:1) (EAR141y), EC 1.3.1.10
   H+ + NADPH + Trans-3-cis-7-myristoleoyl-[acyl-carrier protein] => NADP+ + Cis-tetradec-7-enoyl-[acyl-carrier protein] (n-C14:1)  (cytosol)
   Genes: WP_014812904.1

66. Enoyl-[acyl-carrier-protein] reductase (NADPH) (n-C12:1) (EAR121y), EC 1.3.1.10
   H+ + NADPH + Trans-3-cis-5-dodecenoyl-[acyl-carrier protein] => Cis-dodec-5-enoyl-[acyl-carrier protein] (n-C12:1) + NADP+  (cytosol)
   Genes: WP_014812904.1

67. Enoyl-[acyl-carrier-protein] reductase (NADPH) (n-C8:0) (EAR80y), EC 2.3.1.86
   H+ + NADPH + Trans-Oct-2-enoyl-[acyl-carrier protein] => NADP+ + Octanoyl-ACP (n-C8:0ACP)  (cytosol)
   Genes: WP_014812904.1

68. Enoyl-[acyl-carrier-protein] reductase (NADPH) (n-C6:0) (EAR60y), EC 2.3.1.86
   H+ + NADPH + Trans-Hex-2-enoyl-[acyl-carrier protein] => Hexanoyl-ACP (n-C6:0ACP) + NADP+  (cytosol)
   Genes: WP_014812904.1

69. Enoyl-[acyl-carrier-protein] reductase (NADPH) (n-C4:0) (EAR40y), EC 2.3.1.86
   But-2-enoyl-[acyl-carrier protein] + H+ + NADPH => Butyryl-ACP (n-C4:0ACP) + NADP+  (cytosol)
   Genes: WP_014812904.1

70. D-alanine-D-alanine ligase (reversible) (ALAALAr), EC 6.3.2.4
   2 D-Alanine + ATP <=> ADP + D-Alanyl-D-alanine + H+ + Phosphate  (cytosol)
   Genes: WP_014809345.1 or WP_014812440.1

71. UDP-N-acetylmuramoyl-L-alanyl-D-glutamyl-meso-2,6-diaminopimeloyl-D-alanyl-D-alanine synthetase (UGMDDS), EC 6.3.2.10
   D-Alanyl-D-alanine + ATP + UDP-N-acetylmuramoyl-L-alanyl-D-gamma-glutamyl-meso-2,6-diaminopimelate => ADP + H+ + Phosphate + UDP-N-acetylmuramoyl-L-alanyl-D-glutamyl-meso-2,6-diaminopimeloyl-D-alanyl-D-alanine  (cytosol)
   Genes: WP_014812433.1 or WP_041286060.1

72. Phospho-N-acetylmuramoyl-pentapeptide-transferase (meso-2,6-diaminopimelate) (PAPPT3), EC 2.7.8.13
   Undecaprenyl phosphate + UDP-N-acetylmuramoyl-L-alanyl-D-glutamyl-meso-2,6-diaminopimeloyl-D-alanyl-D-alanine => Undecaprenyl-diphospho-N-acetylmuramoyl-L-alanyl-D-glutamyl-meso-2,6-diaminopimeloyl-D-alanyl-D-alanine + UMP  (cytosol)
   Genes: WP_014812434.1

73. UDP-N-acetylglucosamine-N-acetylmuramyl-(pentapeptide)pyrophosphoryl-undecaprenol N-acetylglucosamine transferase (UAGPT3), EC 2.4.1.227
   UDP-N-acetyl-D-glucosamine + Undecaprenyl-diphospho-N-acetylmuramoyl-L-alanyl-D-glutamyl-meso-2,6-diaminopimeloyl-D-alanyl-D-alanine => H+ + Undecaprenyl-diphospho-N-acetylmuramoyl-(N-acetylglucosamine)-L-ala-D-glu-meso-2,6-diaminopimeloyl-D-ala-D-ala + UDP  (cytosol)
   Genes: WP_014812437.1

74. Fatty-acid-CoA ligase (decanoate transport via vectoral Co-A coupling) (FACOAL100t2pp)
   ATP [cytosol] + CoA [cytosol] + Decanoate (n-C10:0) [periplasm] + H+ [periplasm] => AMP [cytosol] + Decanoyl-CoA (n-C10:0CoA) [cytosol] + H+ [cytosol] + Diphosphate [cytosol]
   Genes: WP_014808124.1 or WP_014808776.1 or WP_014809168.1 or WP_014810962.1 or WP_014812089.1 or WP_014813108.1 or WP_014813115.1

75. Fatty-acid-CoA thioesterase (decanoate) (FACOAE100), EC 3.1.2.2
   Decanoyl-CoA (n-C10:0CoA) + H2O => CoA + Decanoate (n-C10:0) + H+  (cytosol)

76. Fatty-acid-CoA ligase (dodecanoate transport via vectoral Co-A coupling) (FACOAL120t2pp)
   ATP [cytosol] + CoA [cytosol] + Dodecanoate (n-C12:0) [periplasm] + H+ [periplasm] => AMP [cytosol] + Dodecanoyl-CoA (n-C12:0CoA) [cytosol] + H+ [cytosol] + Diphosphate [cytosol]
   Genes: WP_014808124.1 or WP_014808776.1 or WP_014809168.1 or WP_014810962.1 or WP_014812089.1 or WP_014813108.1 or WP_014813115.1

77. Fatty-acid-CoA ligase (tetradecanoate transport via vectoral Co-A coupling) (FACOAL140t2pp)
   ATP [cytosol] + CoA [cytosol] + H+ [periplasm] + Tetradecanoate (n-C14:0) [periplasm] => AMP [cytosol] + H+ [cytosol] + Diphosphate [cytosol] + Tetradecanoyl-CoA (n-C14:0CoA) [cytosol]
   Genes: WP_014808124.1 or WP_014808776.1 or WP_014809168.1 or WP_014810962.1 or WP_014812089.1 or WP_014813108.1 or WP_014813115.1

78. Fatty-acid-CoA thioesterase (tetradecanoate) (FACOAE140), EC 3.1.2.2
   H2O + Tetradecanoyl-CoA (n-C14:0CoA) => CoA + H+ + Tetradecanoate (n-C14:0)  (cytosol)
   Genes: WP_014808404.1

79. Fatty-acid-CoA ligase (tetradecenoate transport via vectoral Co-A coupling) (FACOAL141t2pp)
   ATP [cytosol] + CoA [cytosol] + H+ [periplasm] + Tetradecenoate (n-C14:1) [periplasm] => AMP [cytosol] + H+ [cytosol] + Diphosphate [cytosol] + Tetradecenoyl-CoA (n-C14:1CoA) [cytosol]
   Genes: WP_014808776.1 or WP_014809168.1 or WP_014810962.1 or WP_014812089.1 or WP_014813108.1 or WP_014813115.1

80. Fatty-acid-CoA ligase (hexadecanoate transport via vectoral Co-A coupling) (FACOAL160t2pp)
   ATP [cytosol] + CoA [cytosol] + H+ [periplasm] + Hexadecanoate (n-C16:0) [periplasm] => AMP [cytosol] + H+ [cytosol] + Palmitoyl-CoA (n-C16:0CoA) [cytosol] + Diphosphate [cytosol]
   Genes: WP_014808124.1 or WP_014808776.1 or WP_014809168.1 or WP_014810962.1 or WP_014812089.1 or WP_014813108.1 or WP_014813115.1

81. Fatty-acid-CoA thioesterase (hexadecanoate) (FACOAE160), EC 3.1.2.22
   H2O + Palmitoyl-CoA (n-C16:0CoA) => CoA + H+ + Hexadecanoate (n-C16:0)  (cytosol)
   Genes: WP_014808404.1

82. Fatty-acid-CoA ligase (hexadecenoate transport via vectoral Co-A coupling) (FACOAL161t2pp)
   ATP [cytosol] + CoA [cytosol] + H+ [periplasm] + Hexadecenoate (n-C16:1) [periplasm] => AMP [cytosol] + H+ [cytosol] + Hexadecenoyl-CoA (n-C16:1CoA) [cytosol] + Diphosphate [cytosol]
   Genes: WP_014808776.1 or WP_014809168.1 or WP_014810962.1 or WP_014812089.1 or WP_014813108.1 or WP_014813115.1

83. Fatty-acid-CoA thioesterase (hexadecenoate) (FACOAE161)
   H2O + Hexadecenoyl-CoA (n-C16:1CoA) => CoA + H+ + Hexadecenoate (n-C16:1)  (cytosol)
   Genes: WP_014808404.1

84. Fatty-acid-CoA ligase (octadecanoate transport via vectoral Co-A coupling) (FACOAL180t2pp)
   ATP [cytosol] + CoA [cytosol] + H+ [periplasm] + Octadecanoate (n-C18:0) [periplasm] => AMP [cytosol] + H+ [cytosol] + Diphosphate [cytosol] + Stearoyl-CoA (n-C18:0CoA) [cytosol]
   Genes: WP_014808776.1 or WP_014809168.1 or WP_014810962.1 or WP_014812089.1 or WP_014813108.1 or WP_014813115.1

85. Fatty-acid-CoA ligase (octadecenoate transport via vectoral Co-A coupling) (FACOAL181t2pp)
   ATP [cytosol] + CoA [cytosol] + H+ [periplasm] + Octadecenoate (n-C18:1) [periplasm] => AMP [cytosol] + H+ [cytosol] + Octadecenoyl-CoA (n-C18:1CoA) [cytosol] + Diphosphate [cytosol]
   Genes: WP_014808776.1 or WP_014809168.1 or WP_014810962.1 or WP_014812089.1 or WP_014813108.1 or WP_014813115.1

86. Fatty-acid-CoA ligase (hexanoate transport via vectoral Co-A coupling) (FACOAL60t2pp)
   ATP [cytosol] + CoA [cytosol] + H+ [periplasm] + Hexanoate (n-C6:0) [periplasm] => AMP [cytosol] + H+ [cytosol] + Hexanoyl-CoA (n-C6:0CoA) [cytosol] + Diphosphate [cytosol]
   Genes: WP_014808124.1 or WP_014808776.1 or WP_014809168.1 or WP_014810962.1 or WP_014812089.1 or WP_014813108.1 or WP_014813115.1

87. Fatty-acid-CoA thioesterase (hexanoate) (FACOAE60)
   H2O + Hexanoyl-CoA (n-C6:0CoA) => CoA + H+ + Hexanoate (n-C6:0)  (cytosol)

88. Fatty-acid-CoA ligase (octanoate transport via vectoral Co-A coupling) (FACOAL80t2pp)
   ATP [cytosol] + CoA [cytosol] + H+ [periplasm] + Octanoate (n-C8:0) [periplasm] => AMP [cytosol] + H+ [cytosol] + Octanoyl-CoA (n-C8:0CoA) [cytosol] + Diphosphate [cytosol]
   Genes: WP_014808124.1 or WP_014808776.1 or WP_014809168.1 or WP_014810962.1 or WP_014812089.1 or WP_014813108.1 or WP_014813115.1

89. Fatty-acid-CoA thioesterase (octanoate) (FACOAE80)
   H2O + Octanoyl-CoA (n-C8:0CoA) => CoA + H+ + Octanoate (n-C8:0)  (cytosol)

90. Glucosamine-1-phosphate N-acetyltransferase (G1PACT), EC 2.3.1.157
   Acetyl-CoA + D-Glucosamine 1-phosphate => N-Acetyl-D-glucosamine 1-phosphate + CoA + H+  (cytosol)
   Genes: WP_014812275.1

91. UDP-N-acetylglucosamine diphosphorylase (UAGDP), EC 2.7.7.23
   N-Acetyl-D-glucosamine 1-phosphate + H+ + UTP => Diphosphate + UDP-N-acetyl-D-glucosamine  (cytosol)
   Genes: WP_014812275.1

92. UDP-N-acetylglucosamine 1-carboxyvinyltransferase (UAGCVT), EC 2.5.1.7
   Phosphoenolpyruvate + UDP-N-acetyl-D-glucosamine => Phosphate + UDP-N-acetyl-3-O-(1-carboxyvinyl)-D-glucosamine  (cytosol)
   Genes: WP_014808281.1

93. UDP-N-acetylenolpyruvoylglucosamine reductase (UAPGR), EC 1.3.1.98
   H+ + NADPH + UDP-N-acetyl-3-O-(1-carboxyvinyl)-D-glucosamine => NADP+ + UDP-N-acetylmuramate  (cytosol)
   Genes: WP_014812439.1

94. UDP-N-acetylmuramoyl-L-alanine synthetase (UAMAS), EC 6.3.2.8
   L-Alanine + ATP + UDP-N-acetylmuramate => ADP + H+ + Phosphate + UDP-N-acetylmuramoyl-L-alanine  (cytosol)
   Genes: WP_014812438.1

95. UDP-N-acetylmuramoyl-L-alanyl-D-glutamate synthetase (UAMAGS), EC 6.3.2.9
   ATP + D-Glutamate + UDP-N-acetylmuramoyl-L-alanine => ADP + H+ + Phosphate + UDP-N-acetylmuramoyl-L-alanyl-D-glutamate  (cytosol)
   Genes: WP_014811621.1

96. UDP-N-acetylmuramoyl-L-alanyl-D-glutamyl-meso-2,6-diaminopimelate synthetase (UAAGDS), EC 6.3.2.13
   Meso-2,6-Diaminoheptanedioate + ATP + UDP-N-acetylmuramoyl-L-alanyl-D-glutamate => ADP + H+ + Phosphate + UDP-N-acetylmuramoyl-L-alanyl-D-gamma-glutamyl-meso-2,6-diaminopimelate  (cytosol)
   Genes: WP_014812432.1

97. Alpha-D-glucose cytidylyltransferase (G1PCTYT), EC 2.7.7.33
   CTP + D-Glucose 1-phosphate + H+ <=> Diphosphate + CDP-glucose  (cytosol)

98. CDP glucose 4 6 dehydratase (CDPGLC46DH), EC 4.2.1.45
   CDP-glucose => H2O + CDP-4-dehydro-6-deoxy-D-glucose  (cytosol)

99. CDP 4 dehydro 6 deoxyglucose reductase (CDP4D6DGLCRx)
   H+ + NADH + CDP-4-dehydro-6-deoxy-D-glucose => H2O + NAD+ + CDP-4-dehydro-3-6-dideoxy-D-glucose  (cytosol)

100. CDP abequose synthase (CDPABEQS)
   H+ + NADH + CDP-4-dehydro-3-6-dideoxy-D-glucose => NAD+ + CDP-abequose  (cytosol)

101. Glucose-1-phosphate thymidylyltransferase (G1PTT), EC 2.7.7.24
   DTTP + D-Glucose 1-phosphate + H+ => DTDPglucose + Diphosphate  (cytosol)
   Genes: WP_014808365.1 or WP_014811440.1

102. DTDPglucose 4,6-dehydratase (TDPGDH), EC 4.2.1.46
   DTDPglucose => DTDP-4-dehydro-6-deoxy-D-glucose + H2O  (cytosol)
   Genes: WP_014808130.1 or WP_014808367.1 or WP_014810637.1 or WP_014811419.1 or WP_014812785.1

103. DTDP-4-dehydrorhamnose 3,5-epimerase (TDPDRE), EC 5.1.3.13
   DTDP-4-dehydro-6-deoxy-D-glucose => DTDP-4-dehydro-6-deoxy-L-mannose  (cytosol)
   Genes: WP_014808366.1

104. UTP-glucose-1-phosphate uridylyltransferase (irreversible) (GALUi), EC 2.7.7.9
   D-Glucose 1-phosphate + H+ + UTP => Diphosphate + UDPglucose  (cytosol)
   Genes: WP_014809128.1

105. UDPglucose 6-dehydrogenase (UDPGD), EC 1.1.1.22
   H2O + 2 NAD+ + UDPglucose => 3 H+ + 2 NADH + UDP-D-glucuronate  (cytosol)
   Genes: WP_014808273.1 or WP_014811600.1

106. Glutamine-fructose-6-phosphate transaminase (GF6PTA), EC 2.6.1.16
   D-Fructose 6-phosphate + L-Glutamine => D-Glucosamine 6-phosphate + L-Glutamate  (cytosol)
   Genes: WP_014812363.1

107. Phosphoglucosamine mutase (PGAMT), EC 5.4.2.10
   D-Glucosamine 1-phosphate <=> D-Glucosamine 6-phosphate  (cytosol)
   Genes: WP_014810376.1

108. Myo-inositol 1-phosphatase (MI1PP), EC 3.1.3.25
   H2O + 1D-myo-Inositol 1-phosphate => Myo-Inositol + Phosphate  (cytosol)
   Genes: WP_014808262.1

109. O-antigen Acetyl-Transferase (OACT)
   Acetyl-CoA + Undecaprenyl diphosphate galactose-rhamnose-mannose-abequose => CoA + Undecaprenyl diphosphate galactose-rhamnose-mannose-abequose-acetyl  (cytosol)

110. Undecaprenyl-diphosphatase (UDCPDP)
   H2O + Undecaprenyl diphosphate => H+ + Phosphate + Undecaprenyl phosphate  (cytosol)
   Genes: WP_014812208.1

111. Undecaprenyl phosphate 4-amino-4-deoxy L-arabinose synthase (UPLA4NT)
   Undecaprenyl phosphate + Uridine 5''-diphospho-{beta}-4-deoxy-4-amino-L-arabinose => Undecaprenyl phosphate-4-amino-4-deoxy-L-arabinose + UDP  (cytosol)
   Genes: WP_014808949.1

112. GDP-mannose phyrophosphatase (GDPMNP), EC 3.6.1.21
   GDP-D-mannose + H2O => GMP + 2 H+ + D-Mannose 1-phosphate  (cytosol)

113. Mannose-1-phosphate guanylyltransferase (GDP) (MAN1PT2), EC 2.7.7.22
   GDP + H+ + D-Mannose 1-phosphate => GDP-D-mannose + Phosphate  (cytosol)
   Genes: WP_014809127.1 or WP_014809344.1 or WP_083846859.1

Genes: WP_014808906.1, WP_014809867.1, WP_014810080.1, WP_014810900.1, WP_014808908.1, WP_014812089.1, WP_014809345.1, WP_014812440.1, WP_014812904.1, WP_014808404.1, WP_014808124.1, WP_014808776.1, WP_014809168.1, WP_014810962.1, WP_014813108.1, WP_014813115.1, WP_014812275.1, WP_014808365.1, WP_014811440.1, WP_014809128.1, WP_014812363.1, WP_014809127.1, WP_014809344.1, WP_083846859.1, WP_014808262.1, WP_014812434.1, WP_014810376.1, WP_014808366.1, WP_014808130.1, WP_014808367.1, WP_014810637.1, WP_014811419.1, WP_014812785.1, WP_014812432.1, WP_014808281.1, WP_014812437.1, WP_014811621.1, WP_014812438.1, WP_014812439.1, WP_014812208.1, WP_014808273.1, WP_014811600.1, WP_014812433.1, WP_041286060.1, WP_014808949.1